3-deoxy-D-manno-octulosonate biosynthesis in Acinetobacter schindleri NIPH 900

Class: Carbohydrate biosynthesis. Proteins placed by automatic annotation (unreviewed entries).

Sub-pathway: 3-deoxy-D-manno-octulosonate from D-ribulose 5-phosphate
Step 2 of 3: 3-deoxy-8-phosphooctulonate synthase (EC 2.5.1.55). Genes: kdsA (F965_02175, N8XUU2)
  D-arabinose 5-phosphate + phosphoenolpyruvate + H2O = 3-deoxy-alpha-D-manno-2-octulosonate-8-phosphate + phosphate [RHEA:14053]
